EMBL GEMs Aquiflexum balticum DSM 16537: Glycine and Serine Metabolism
Organism: Aquiflexum balticum DSM 16537
8 reactions and 11 genes.
The model file names no subsystems; reactions are grouped by the subsystem or pathway that their identifiers have in BiGG, VMH, KEGG or MetaCyc, so a group may be only a fragment of its pathway.

1. D-serine dehydrogenase (DSERDHr)
   NADP+ + D-Serine <=> 2-Aminomalonate semialdehyde + H+ + NADPH  (cytosol)
   Genes: WP_084118399.1

2. L-serine dehydrogenase (LSERDHr), EC 1.1.1.276
   NADP+ + L-Serine <=> 2-Aminomalonate semialdehyde + H+ + NADPH  (cytosol)
   Genes: WP_084118399.1

3. Glycine hydroxymethyltransferase, reversible (GHMT2r), EC 2.1.2.1
   L-Serine + 5,6,7,8-Tetrahydrofolate <=> Glycine + H2O + 5,10-Methylenetetrahydrofolate  (cytosol)
   Genes: WP_084118838.1

4. Glycine C-acetyltransferase (GLYAT), EC 2.3.1.37
   Acetyl-CoA + Glycine <=> L-2-Amino-3-oxobutanoate + CoA  (cytosol)
   Genes: WP_084120470.1 or WP_084123286.1 or WP_084123638.1

5. Glycerate kinase (GLYCK2), EC 2.7.1.31
   ATP + (R)-Glycerate => D-Glycerate 2-phosphate + ADP + H+  (cytosol)
   Genes: WP_084122502.1

6. Phosphoglycerate dehydrogenase (PGCD), EC 1.1.1.95
   3-Phospho-D-glycerate + NAD+ => 3-Phosphohydroxypyruvate + H+ + NADH  (cytosol)
   Genes: WP_084121465.1 or WP_084123523.1

7. Phosphoserine transaminase (PSERT), EC 2.6.1.52
   3-Phosphohydroxypyruvate + L-Glutamate => 2-Oxoglutarate + O-Phospho-L-serine  (cytosol)
   Genes: WP_084119915.1

8. L-serine deaminase (SERD_L), EC 4.3.1.19
   L-Serine => Ammonium + Pyruvate  (cytosol)
   Genes: WP_084120063.1 and WP_084122739.1

Genes: WP_084118399.1, WP_084118838.1, WP_084120470.1, WP_084123286.1, WP_084123638.1, WP_084122502.1, WP_084121465.1, WP_084123523.1, WP_084119915.1, WP_084120063.1, WP_084122739.1